Fruitfly-GEM: Pantothenate and CoA metabolism
Organism: Drosophila melanogaster
24 reactions and 9 genes.

1. Pantothenate Kinase, Mitochondrial (MAR01634), EC 2.7.1.33
   ATP + pantothenate → ADP + D-4-phosphopantothenate + H+  (mitochondria)
   Genes: fbl
   Evidence: PMID 11479594, 11923312, 12554685

2. ATP:pantothenate 4'-phosphotransferase (MAR04715), EC 2.7.1.33, 2.7.1.34
   ATP + pantetheine → ADP + H+ + phosphopantetheine  (mitochondria)
   Genes: fbl
   Evidence: PMID 13163064, 15105273, 15659606

3. [Acyl-carrier-protein] 4'-pantetheine-phosphohydrolase (MAR04499), EC 3.1.4.14
   H+ + mitoApo-[ACP] + phosphopantetheine → H2O + mitoACP  (mitochondria)
   Evidence: PMID 5553404, 5671058

4. ATP:pantetheine-4'-phosphate adenylyltransferase (MAR04734), EC 2.7.7.3
   ATP + H+ + phosphopantetheine → dephospho-CoA + PPi  (mitochondria)
   Genes: Ppat-Dpck
   Evidence: PMID 11923312, 11994049, 13163064, 15893380

5. ATP:dephospho-CoA 3'-phosphotransferase (MAR04058), EC 2.7.1.24
   ATP + dephospho-CoA → ADP + CoA + H+  (mitochondria)
   Genes: Ppat-Dpck
   Evidence: PMID 11923312, 11994049, 13163064, 15893380

6. ATP:pantothenate 4'-phosphotransferase (MAR04731), EC 2.7.1.33
   (R)-4-phosphopantothenoyl-cysteine + ADP + H+ ⇌ ATP + N-pantothenoylcysteine  (mitochondria)
   Genes: fbl
   Evidence: PMID 10625688, 13630913, 15105273, 15659606, 16040613

7. N-[(R)-4'-Phosphopantothenoyl]-L-cysteine carboxy-lyase (MAR04733), EC 4.1.1.36
   (R)-4-phosphopantothenoyl-cysteine + H+ → CO2 + phosphopantetheine  (mitochondria)
   Evidence: PMID 11923312, 13630913, 15893380, 4459135, 6061681

8. acid phosphatase 2, lysosomal (CoA) (MAR07731), EC 3.1.3.2
   CoA + H2O → dephospho-CoA + Pi  (lysosome)
   Genes: Acph-1

9. Lysosomal Acid Phosphorylase (CoA) (MAR08978)
   CoA + H2O → dephospho-CoA + Pi  (extracellular)

10. pyrophasphatase (dephospho-CoA, extracellular) (MAR08204)
   dephospho-CoA + H2O → AMP + 2 H+ + phosphopantetheine  (extracellular)

11. Phosphatase, Extracellular (MAR08984)
   H2O + phosphopantetheine → pantetheine + Pi  (extracellular)

12. ATP:dephospho-CoA 3'-phosphotransferase (MAR03871), EC 2.7.1.24
   ATP + dephospho-CoA → ADP + CoA + H+  (cytosol)
   Genes: Ppat-Dpck
   Evidence: PMID 11923312, 11994049, 13163064, 15893380

13. [Acyl-carrier-protein] 4'-pantetheine-phosphohydrolase (MAR04498), EC 3.1.4.14
   [ACP] + H2O → apo-[ACP] + H+ + phosphopantetheine  (cytosol)
   Evidence: PMID 220505, 5671058

14. CoA:apo-[acyl-carrier-protein] pantetheinephosphotransferase (MAR04500), EC 2.7.8.-
   apo-[ACP] + CoA → [ACP] + H+ + PAP  (cytosol)
   Genes: CG32099
   Evidence: PMID 12815048, 4561013

15. N-[(R)-4'-Phosphopantothenoyl]-L-cysteine carboxy-lyase (MAR04725), EC 4.1.1.36
   (R)-4-phosphopantothenoyl-cysteine + H+ ⇌ CO2 + phosphopantetheine  (cytosol)
   Genes: Ppcdc
   Evidence: PMID 11923312, 13630913, 15893380, 4459135, 6061681

16. ATP:pantetheine-4'-phosphate adenylyltransferase (MAR04727), EC 2.7.7.3
   ATP + H+ + phosphopantetheine → dephospho-CoA + PPi  (cytosol)
   Genes: Ppat-Dpck
   Evidence: PMID 11923312, 11994049, 13163064, 15893380

17. pantetheine-4'-phosphate phosphohydrolase (MAR08792), EC 3.1.3.110
   H2O + phosphopantetheine → pantetheine + Pi  (cytosol)
   Genes: CG5828

18. ATP:pantothenate 4'-phosphotransferase (MAR04714), EC 2.7.1.33, 2.7.1.34
   ATP + pantetheine → ADP + H+ + phosphopantetheine  (cytosol)
   Genes: fbl
   Evidence: PMID 13163064, 15105273, 15659606

19. (R)-pantetheine amidohydrolase (MAR04717), EC 3.5.1.92
   H2O + pantetheine ⇌ cysteamine + pantothenate  (cytosol)
   Genes: CG32751 or Btnd
   Evidence: PMID 13163064

20. ATP:pantothenate 4'-phosphotransferase (MAR04718), EC 2.7.1.33
   ATP + pantothenate → ADP + D-4-phosphopantothenate + H+  (cytosol)
   Genes: fbl
   Evidence: PMID 10625688, 11923312, 13630913, 15105273, 15659606, 15893380, 16040613, 17242360, 2995137, 2999132, 4337331, 7084227

21. (R)-4'-phosphopantothenate:L-cysteine ligase (MAR04723), EC 6.3.2.5
   CTP + cysteine + D-4-phosphopantothenate → (R)-4-phosphopantothenoyl-cysteine + CMP + H+ + PPi  (cytosol)
   Genes: Ppcs
   Evidence: PMID 11923312, 12906824, 15893380

22. ATP:pantothenate 4'-phosphotransferase (MAR04730), EC 2.7.1.33
   (R)-4-phosphopantothenoyl-cysteine + ADP + H+ ⇌ ATP + N-pantothenoylcysteine  (cytosol)
   Genes: fbl
   Evidence: PMID 10625688, 13630913, 15105273, 15659606, 16040613

23. N-((R)-Pantothenoyl)-L-cysteine carboxy-lyase (MAR04716), EC 4.1.1.30
   H+ + N-pantothenoylcysteine → CO2 + pantetheine  (cytosol)
   Evidence: PMID 13163064

24. Phosphopantothenate-Cysteine Ligase (MAR11416), EC 3.1.3.4
   ATP + cysteine + D-4-phosphopantothenate → (R)-4-phosphopantothenoyl-cysteine + AMP + H+ + PPi  (cytosol)
   Genes: Ppcs